A KEGG organism pathway
Organism: Paramormyrops kingsleyae (Eukaryotes > Animals > Fishes > other Teleostei)
Derived from the reference map by orthology, which does not show that the pathway is active here.

## Interactions and regulation (reference wiring, genes placed by orthology)
col1a2 group (col1a2, col2a1b, col4a4, col4a3, col4a5, col4a6, col4a2, col4a1, col6a3, col6a4a, col6a2, col6a1, col9a2, col9a1b, col9a3, 111848653 [COL1A], 111855986 [COL1A], 111844673 [COL2A], 111836502 [COL4A], 111836503 [COL4A], 111836661 [COL4A], 111836662 [COL4A], 111843663 [COL4A], 111857822 [COL6A], 111843873 [COL9A], 111844329 [COL9A], 111850756 [COL9A]) activates the complex of itgb1 + itga1.
lamc1 group (lamc1, lama2, lama1, lama3, lama5, lama4, lamb2, lamb2l, lamb3, lamb4, lamc2, lamc3, 111853394 [LAMB1], 111857762 [LAMB1], 111850071 [LAMA1_2]) activates the complex of itgb1 + itga1.
col1a2 group activates the complex of itga2.2 + itgb1.
lamc1 group activates the complex of itga2.2 + itgb1.
fn1 activates the complex of itga8 + itgb1.
vtnb/vtna activates the complex of itga8 + itgb1.
tnr group (tnr, tnxba, tncb, 111835357 [TN], 111842805 [TN]) activates the complex of itga8 + itgb1.
The complex of npnta/111852115 [NPNT] + frem1a + fras1 activates the complex of itga8 + itgb1.
vtnb/vtna activates the complex of itgav/111843340 [ITGAV] + itgb3/111856058 [ITGB3].
fn1 activates the complex of itgav/111843340 [ITGAV] + itgb3/111856058 [ITGB3].
vwf activates the complex of itgav/111843340 [ITGAV] + itgb3/111856058 [ITGB3].
col1a2 group activates 111859507 [CD44].
111859507 [CD44] is linked to Hyaluronic acid via Hyaluronic acid.
fn1 activates 111859507 [CD44].
lamc1 group activates 111859507 [CD44].
col1a2 group activates sdc1/sdc4/111841268 [SDC1].
fn1 activates sdc1/sdc4/111841268 [SDC1].
chad activates the complex of itga2.2 + itgb1.
lamc1 group activates the complex of itga3b + itgb1.
reln/111857554 [RELN] activates the complex of itga3b + itgb1.
thbs1b group (thbs1b, thbs3a, thbs4a, thbs4b, thbs2a, thbs2b, comp, 111832790 [THBS2S]) activates the complex of itga3b + itgb1.
col1a2 group activates the complex of itga3b + itgb1.
tnr group activates the complex of itga9 + itgb1.
col1a2 group activates the complex of itga9 + itgb1.
lamc1 group activates the complex of itga9 + itgb1.
tnr group activates the complex of itgav/111843340 [ITGAV] + itgb3/111856058 [ITGB3].
thbs1b group activates the complex of itgav/111843340 [ITGAV] + itgb3/111856058 [ITGB3].
vtnb/vtna activates the complex of itga2b + itgb3/111856058 [ITGB3].
fn1 activates the complex of itga2b + itgb3/111856058 [ITGB3].
vwf activates the complex of itga2b + itgb3/111856058 [ITGB3].
thbs1b group activates the complex of itga2b + itgb3/111856058 [ITGB3].
thbs1b group activates sdc1/sdc4/111841268 [SDC1].
tnr group activates sdc1/sdc4/111841268 [SDC1].
lamc1 group activates sv2ca group (sv2ca, sv2a, sv2c, 111845057 [SV2], 111845742 [SV2], 111853483 [SV2]).
fn1 activates the complex of itga3b + itgb1.
fn1 activates the complex of itga4 + itgb1.
col1a2 group activates the complex of itga10 + itgb1.
col1a2 group activates the complex of itga11b/itga11a + itgb1.
fn1 activates the complex of itgav/111843340 [ITGAV] + itgb1.
vtnb/vtna activates the complex of itgav/111843340 [ITGAV] + itgb5.
fn1 activates the complex of itgb6 + itgav/111843340 [ITGAV].
thbs1b group activates cd36.
vwf activates the complex of 111840314 [GP9]/111840366 [GP9] + gp1bb + 111836339 [GP1BA] + 111848817 [GP5].
fn1 activates the complex of itga5 + itgb1.
lamc1 group activates the complex of itga6a/111852279 [ITGA6] + itgb1.
vtnb/vtna activates the complex of itgav/111843340 [ITGAV] + itgb1.
tnr group activates the complex of itgb6 + itgav/111843340 [ITGAV].
col1a2 group activates the complex of itgb8 + itgav/111843340 [ITGAV].
fn1 activates the complex of itgb8 + itgav/111843340 [ITGAV].
lamc1 group activates the complex of itgb8 + itgav/111843340 [ITGAV].
lamc1 group activates dag1/111844752 [DAG1].
111853106 [AGRN] activates dag1/111844752 [DAG1].
hspg2 activates dag1/111844752 [DAG1].
lamc1 group activates the complex of itga7 + itgb1.
fn1 activates the complex of itga4 + itgb7.
vtnb/vtna activates the complex of itgb8 + itgav/111843340 [ITGAV].
lamc1 group activates the complex of itgb4 + itga6a/111852279 [ITGA6].
hmmr is linked to Hyaluronic acid via Hyaluronic acid.

## Genes
vwf (111837788): von Willebrand factor [K03900]
111832790: thrombospondin-3a-like [K04659]
thbs3a (111838462): thrombospondin-3 isoform X1 [K04659]
thbs4a (111839334): thrombospondin-4-B-like [K04659]
thbs4b (111849784): thrombospondin-4 [K04659]
thbs2a (111853425): thrombospondin-2 isoform X1 [K04659]
thbs2b (111858158): thrombospondin-2-like [K04659]
comp (111860169): thrombospondin-4-like [K04659]
lamc1 (111847551): laminin subunit gamma-1 [K05635]
111853394: laminin subunit beta-1-like isoform X1 [K05636]
111857762: laminin subunit beta-1-like [K05636]
lama2 (111836135): laminin subunit alpha-2 isoform X1 [K05637]
lama1 (111849741): laminin subunit alpha-1 isoform X1 [K05637]
111850071: laminin subunit alpha-1-like isoform X1 [K05637]
fn1 (111840678): fibronectin isoform X1 [K05717]
itgb1 (111858545): integrin beta-1 isoform X1 [K05719]
col1a2 (111843899): collagen alpha-2(I) chain isoform X1 [K06236]
111848653: collagen alpha-1(I) chain-like [K06236]
111855986: collagen alpha-1(I) chain-like [K06236]
col4a4 (111836027): collagen alpha-4(IV) chain-like isoform X1 [K06237]
col4a3 (111836030): collagen alpha-5(IV) chain-like [K06237]
111836502: collagen alpha-5(IV) chain-like [K06237]
111836503: collagen alpha-6(IV) chain-like isoform X1 [K06237]
111836661: collagen alpha-5(IV) chain-like isoform X1 [K06237]
111836662: collagen alpha-4(IV) chain-like isoform X1 [K06237]
111843663: collagen alpha-1(IV) chain-like isoform X1 [K06237]
col4a5 (111846315): collagen alpha-5(IV) chain-like isoform X1 [K06237]
col4a6 (111846316): collagen alpha-6(IV) chain-like isoform X1 [K06237]
col4a2 (111851213): collagen alpha-2(IV) chain isoform X1 [K06237]
col4a1 (111851318): collagen alpha-1(IV) chain-like isoform X1 [K06237]
col6a3 (111850193): collagen alpha-3(VI) chain isoform X1 [K06238]
111857822: collagen alpha-6(VI) chain-like isoform X1 [K06238]
col6a4a (111857834): collagen alpha-4(VI) chain-like [K06238]
col6a2 (111858313): collagen alpha-2(VI) chain isoform X1 [K06238]
col6a1 (111858349): collagen alpha-1(VI) chain [K06238]
lama3 (111845899): laminin subunit alpha-3 isoform X1 [K06240]
lama5 (111855339): laminin subunit alpha-5 [K06240]
lama4 (111843020): laminin subunit alpha-4 isoform X1 [K06241]
lamb2 (111851173): laminin subunit beta-2-like isoform X1 [K06243]
lamb2l (111851187): laminin subunit beta-2-like [K06243]
lamb3 (111858912): laminin subunit beta-3 isoform X1 [K06244]
lamb4 (111853392): laminin subunit beta-4-like [K06245]
lamc2 (111847670): laminin subunit gamma-2-like [K06246]
lamc3 (111841866): laminin subunit gamma-3 isoform X1 [K06247]
chad (111834649): chondroadherin [K06248]
reln (111851229): reelin isoform X1 [K06249; EC 3.4.21.-]
111857554: reelin-like [K06249; EC 3.4.21.-]
vtnb (111852935): vitronectin-like [K06251]
vtna (111860797): LOW QUALITY PROTEIN: vitronectin [K06251]
111835357: tenascin-like isoform X1 [K06252]
tnr (111836957): tenascin-R isoform X1 [K06252]
tnxba (111839015): tenascin-like [K06252]
111842805: tenascin-like isoform X1 [K06252]
tncb (111858725): tenascin-like [K06252]
111853106: agrin [K06254]
hspg2 (111855723): basement membrane-specific heparan sulfate proteoglycan core protein [K06255]
111859507: aggrecan core protein-like isoform X1 [K06256]
sdc1 (111837668): syndecan-1 [K06257]
111841268: syndecan-2-like isoform X1 [K06257]
sv2ca (111836074): synaptic vesicle glycoprotein 2C-like isoform X1 [K06258]
sv2a (111838431): synaptic vesicle glycoprotein 2A-like [K06258]
111845057: synaptic vesicle glycoprotein 2B-like [K06258]
111845742: synaptic vesicle glycoprotein 2B-like [K06258]
sv2c (111849762): synaptic vesicle glycoprotein 2C [K06258]
111853483: synaptic vesicle glycoprotein 2A-like [K06258]
cd36 (111843383): platelet glycoprotein 4 [K06259]
111848817: platelet glycoprotein V-like [K06260]
111836339: platelet glycoprotein Ib alpha chain-like [K06261]
gp1bb (111856839): platelet glycoprotein Ib beta chain [K06262]
111840314: platelet glycoprotein IX-like [K06263]
111840366: platelet glycoprotein IX-like [K06263]
dag1 (111843608): dystroglycan 1 [K06265]
111844752: dystroglycan 1 [K06265]
hmmr (111848923): hyaluronan mediated motility receptor-like isoform X1 [K06267]
itga2b (111855947): integrin alpha-IIb-like isoform X1 [K06476]
itga1 (111849844): integrin alpha-1 [K06480]
itga2.2 (111849840): integrin alpha-2 [K06481]
itga3b (111848633): integrin alpha-3 isoform X1 [K06482]
itga4 (111838577): integrin alpha-4 isoform X1 [K06483]
itga5 (111851704): integrin alpha-5 [K06484]
itga6a (111840820): integrin alpha-6 isoform X1 [K06485]
111852279: integrin alpha-6-like isoform X1 [K06485]
itgav (111838588): integrin alpha-V isoform X1 [K06487]
111843340: integrin alpha-V-like isoform X1 [K06487]
111856058: integrin beta-3-like isoform X1 [K06493]
itgb3 (111856113): integrin beta-3 [K06493]
itgb4 (111856701): integrin beta-4 isoform X1 [K06525]
itga7 (111835270): integrin alpha-7 isoform X1 [K06583]
itga8 (111860654): integrin alpha-8 [K06584]
itga9 (111851134): integrin alpha-9 isoform X1 [K06585]
itga10 (111840880): integrin alpha-10 [K06586]
itga11b (111836033): integrin alpha-11-like [K06587]
itga11a (111845616): integrin alpha-11-like [K06587]
itgb5 (111851732): integrin beta-5 [K06588]
itgb6 (111834928): integrin beta-6 isoform X1 [K06589]
itgb7 (111858768): integrin beta-7 isoform X1 [K06590]
itgb8 (111846944): integrin beta-8 [K06591]
npnta (111837375): nephronectin [K06824]
111852115: nephronectin [K06824]
111843873: collagen alpha-3(IX) chain-like isoform X1 [K08131]
111844329: collagen alpha-2(XI) chain-like [K08131]
111850756: collagen alpha-1(IX) chain-like isoform X1 [K08131]
col9a2 (111854264): collagen alpha-2(IX) chain isoform X1 [K08131]
col9a1b (111855062): collagen alpha-1(IX) chain [K08131]
col9a3 (111857360): collagen alpha-3(IX) chain [K08131]
sdc4 (111837559): syndecan 4 [K16338]
thbs1b (111838851): thrombospondin-1 isoform X1 [K16857]
col2a1b (111835252): collagen alpha-1(II) chain isoform X1 [K19719]
111844673: collagen alpha-1(II) chain-like [K19719]
fras1 (111848596): extracelluar matrix protein FRAS1 [K23379]
frem1a (111848719): FRAS1-related extracellular matrix protein 1 [K23380]

The pathway described above: ECM-receptor interaction - Paramormyrops kingsleyae
KEGG pathway pki04512
Class: Environmental Information Processing > Signaling molecules and interaction
